One subsystem of phaeogem Laminaria digitata MALE, a genome-scale metabolic model of Laminaria digitata: 3 reactions and 15 genes.

1. ATP:4-methyl-5-(2-hydroxyethyl)-thiazole 2-phosphotransferase
   ATP + 5-(2-hydroxyethyl)-4-methylthiazole → H+ + ADP + 4-methyl-5-(2-phosphooxyethyl)thiazole  (cytosol)
   Genes: L_digitata_M_contig4376_1_2

2. 2-Methyl-4-amino-5-hydroxymethylpyrimidine-diphosphate:4-methyl-5-
   4-methyl-5-(2-phosphooxyethyl)thiazole + 4-amino-2-methyl-5-(diphosphooxymethyl)pyrimidine + H+ → thiamine phosphate + diphosphate  (cytosol)
   Genes: (L_digitata_M_contig88516_1_1 and L_digitata_M_contig149971_1_1) or (L_digitata_M_contig74920_2_1) or (L_digitata_M_contig26364_1_1) or (L_digitata_M_contig151299_1_1) or (L_digitata_M_contig99603_1_1) or (L_digitata_M_contig127523_1_1) or (L_digitata_M_contig90593_1_1) or (L_digitata_M_contig123301_1_1) or (L_digitata_M_contig138564_1_1)

3. ATP:thiamin-phosphate phosphotransferase
   thiamine phosphate + ATP → thiamine diphosphate + ADP  (cytosol)
   Genes: (L_digitata_M_contig147435_1_1 and L_digitata_M_contig114057_1_1 and L_digitata_M_contig111033_1_1) or (L_digitata_M_contig103454_2_1)

Genes: L_digitata_M_contig147435_1_1, L_digitata_M_contig114057_1_1, L_digitata_M_contig111033_1_1, L_digitata_M_contig103454_2_1, L_digitata_M_contig88516_1_1, L_digitata_M_contig149971_1_1, L_digitata_M_contig74920_2_1, L_digitata_M_contig26364_1_1, L_digitata_M_contig151299_1_1, L_digitata_M_contig99603_1_1, L_digitata_M_contig127523_1_1, L_digitata_M_contig90593_1_1, L_digitata_M_contig123301_1_1, L_digitata_M_contig138564_1_1, L_digitata_M_contig4376_1_2

Subsystem: thiamine salvage II